1841481 (GEMsforTrophicLevels): Carnitine shuttle (cytosolic)
Organism: Seriola lalandi dorsalis
57 reactions and 4 genes.

reaction | equation | compartment | EC | gene rule | PMID
HMR_2591 | CoA + O-acetylcarnitine <=> acetyl-CoA + L-carnitine | cytosol | 2.3.1.21 | LOC111658709 or cpt1ab or cpt1a2b or cpt1b | 14598172, 2351134, 6361812, 8132483
HMR_0159 | butyryl-CoA + L-carnitine <=> CoA + O-butanoylcarnitine | cytosol | 2.3.1.21 | LOC111658709 or cpt1ab or cpt1a2b or cpt1b | 12133002, 4475632, 5810070
HMR_2594 | CoA + O-propanoylcarnitine <=> L-carnitine + propanoyl-CoA | cytosol | 2.3.1.21 | LOC111658709 or cpt1ab or cpt1a2b or cpt1b | 12133002, 4475632, 5810070
HMR_2599 | CoA + malonyl-carnitin <=> L-carnitine + malonyl-CoA | cytosol | 2.3.1.21 | LOC111658709 or cpt1ab or cpt1a2b or cpt1b | 1735445, 1988962, 2355017, 6361812, 7892212
Carnitine O-Palmitoyltransferase | CoA + dodecanoylcarnitine <=> lauroyl-CoA + L-carnitine | cytosol | 2.3.1.21 | LOC111658709 or cpt1ab or cpt1a2b or cpt1b | -
HMR_2605 | CoA + tridecanoylcarnitine <=> L-carnitine + tridecanoyl-CoA | cytosol | 2.3.1.21 | LOC111658709 or cpt1ab or cpt1a2b or cpt1b | -
Carnitine O-Palmitoyltransferase | CoA + tetradecanoylcarnitine <=> L-carnitine + myristoyl-CoA | cytosol | 2.3.1.21 | LOC111658709 or cpt1ab or cpt1a2b or cpt1b | -
Carnitine O-Palmitoyltransferase | (9E)-tetradecenoyl-CoA + L-carnitine <=> CoA + tetradecenoylcarnitine(5) | cytosol | 2.3.1.21 | LOC111658709 or cpt1ab or cpt1a2b or cpt1b | -
HMR_2614 | (7Z)-tetradecenoyl-CoA + L-carnitine <=> CoA + tetradecenoylcarnitine(7) | cytosol | 2.3.1.21 | LOC111658709 or cpt1ab or cpt1a2b or cpt1b | -
Carnitine O-Palmitoyltransferase | 5-tetradecenoyl-CoA + L-carnitine <=> CoA + tetradecenoylcarnitine(9) | cytosol | 2.3.1.21 | LOC111658709 or cpt1ab or cpt1a2b or cpt1b | -
HMR_2623 | CoA + pentadecanoylcarnitine <=> L-carnitine + pentadecanoyl-CoA | cytosol | 2.3.1.21 | LOC111658709 or cpt1ab or cpt1a2b or cpt1b | -
HMR_2626 | CoA + L-palmitoylcarnitine <=> L-carnitine + palmitoyl-CoA | cytosol | 2.3.1.21 | LOC111658709 or cpt1ab or cpt1a2b or cpt1b | 1735445, 1988962, 2355017, 6361812, 7892212, 14517221, 9691089, 11790793, 14711372, 11356169, 9344464
Carnitine O-Palmitoyltransferase | 7-hexadecenoyl-CoA + L-carnitine <=> CoA + hexadecenoylcarnitine(9) | cytosol | 2.3.1.21 | LOC111658709 or cpt1ab or cpt1a2b or cpt1b | -
HMR_2636 | CoA + palmitoleoyl-carnitine <=> L-carnitine + palmitoleoyl-CoA | cytosol | 2.3.1.21 | LOC111658709 or cpt1ab or cpt1a2b or cpt1b | 1735445, 1988962, 2355017, 6361812, 7892212
HMR_2642 | CoA + heptadecanoylcarnitine <=> heptadecanoyl-CoA + L-carnitine | cytosol | 2.3.1.21 | LOC111658709 or cpt1ab or cpt1a2b or cpt1b | -
Carnitine O-Palmitoyltransferase | (10Z)-heptadecenoyl-CoA + L-carnitine <=> CoA + heptadecenoylcarnitine(7) | cytosol | 2.3.1.21 | LOC111658709 or cpt1ab or cpt1a2b or cpt1b | -
Carnitine O-Palmitoyltransferase | 9-heptadecenoyl-CoA + L-carnitine <=> CoA + heptadecenoylcarnitine(8) | cytosol | 2.3.1.21 | LOC111658709 or cpt1ab or cpt1a2b or cpt1b | -
HMR_2654 | CoA + stearoylcarnitine <=> L-carnitine + stearoyl-CoA | cytosol | 2.3.1.21 | LOC111658709 or cpt1ab or cpt1a2b or cpt1b | -
Carnitine O-Palmitoyltransferase | (13Z)-octadecenoyl-CoA + L-carnitine <=> CoA + octadecenoylcarnitine(5) | cytosol | 2.3.1.21 | LOC111658709 or cpt1ab or cpt1a2b or cpt1b | -
HMR_2660 | CoA + octadecenoylcarnitine(7) <=> cis-vaccenoyl-CoA + L-carnitine | cytosol | 2.3.1.21 | LOC111658709 or cpt1ab or cpt1a2b or cpt1b | -
HMR_2663 | CoA + L-oleoylcarnitine <=> L-carnitine + oleoyl-CoA | cytosol | 2.3.1.21 | LOC111658709 or cpt1ab or cpt1a2b or cpt1b | 1735445, 1988962, 2355017, 6361812, 7892212
Carnitine O-Palmitoyltransferase | (9E)-octadecenoyl-CoA + L-carnitine <=> (9E)-octadecenoylcarnitine + CoA | cytosol | 2.3.1.21 | LOC111658709 or cpt1ab or cpt1a2b or cpt1b | -
Carnitine O-Palmitoyltransferase | (7Z)-octadecenoyl-CoA + L-carnitine <=> CoA + octadecenoylcarnitine(11) | cytosol | 2.3.1.21 | LOC111658709 or cpt1ab or cpt1a2b or cpt1b | -
HMR_2672 | (6Z,9Z)-octadecadienoyl-CoA + L-carnitine <=> (6Z,9Z)-octadecadienoylcarnitine + CoA | cytosol | 2.3.1.21 | LOC111658709 or cpt1ab or cpt1a2b or cpt1b | -
Carnitine O-Palmitoyltransferase | CoA + nonadecanoylcarnitine <=> L-carnitine + nonadecanoyl-CoA | cytosol | 2.3.1.21 | LOC111658709 or cpt1ab or cpt1a2b or cpt1b | -
HMR_2678 | CoA + eicosanoylcarnitine <=> eicosanoyl-CoA + L-carnitine | cytosol | 2.3.1.21 | LOC111658709 or cpt1ab or cpt1a2b or cpt1b | -
Carnitine O-Palmitoyltransferase | (13Z)-eicosenoyl-CoA + L-carnitine <=> CoA + eicosenoylcarnitine(7) | cytosol | 2.3.1.21 | LOC111658709 or cpt1ab or cpt1a2b or cpt1b | -
Carnitine O-Palmitoyltransferase | (11Z)-eicosenoyl-CoA + L-carnitine <=> CoA + eicosenoylcarnitine(9) | cytosol | 2.3.1.21 | LOC111658709 or cpt1ab or cpt1a2b or cpt1b | -
Carnitine O-Palmitoyltransferase | 9-eicosenoyl-CoA + L-carnitine <=> CoA + eicosenoylcarnitine(11) | cytosol | 2.3.1.21 | LOC111658709 or cpt1ab or cpt1a2b or cpt1b | -
Carnitine O-Palmitoyltransferase | (8Z,11Z)-eicosadienoyl-CoA + L-carnitine <=> (8Z,11Z)-eicosadienoylcarnitine + CoA | cytosol | 2.3.1.21 | LOC111658709 or cpt1ab or cpt1a2b or cpt1b | -
Carnitine O-Palmitoyltransferase | (5Z,8Z,11Z)-eicosatrienoyl-CoA + L-carnitine <=> (5Z,8Z,11Z)-eicosatrienoylcarnitine + CoA | cytosol | 2.3.1.21 | LOC111658709 or cpt1ab or cpt1a2b or cpt1b | -
Carnitine O-Palmitoyltransferase | CoA + heneicosanoylcarnitine <=> heneicosanoyl-CoA + L-carnitine | cytosol | 2.3.1.21 | LOC111658709 or cpt1ab or cpt1a2b or cpt1b | -
Carnitine O-Palmitoyltransferase | CoA + docosanoylcarnitine <=> docosanoyl-CoA + L-carnitine | cytosol | 2.3.1.21 | LOC111658709 or cpt1ab or cpt1a2b or cpt1b | -
Carnitine O-Palmitoyltransferase | (13Z)-docosenoyl-CoA + L-carnitine <=> CoA + docosenoylcarnitine | cytosol | 2.3.1.21 | LOC111658709 or cpt1ab or cpt1a2b or cpt1b | -
Carnitine O-Palmitoyltransferase | (11Z)-docosenoyl-CoA + L-carnitine <=> CoA + docosenoylcarnitine(11) | cytosol | 2.3.1.21 | LOC111658709 or cpt1ab or cpt1a2b or cpt1b | -
Carnitine O-Palmitoyltransferase | CoA + octadecatrienoylcarnitine <=> L-carnitine + linolenoyl-CoA | cytosol | 2.3.1.21 | LOC111658709 or cpt1ab or cpt1a2b or cpt1b | -
HMR_2714 | (6Z,9Z,12Z,15Z)-octadecatetraenoyl-CoA + L-carnitine <=> (6Z,9Z,12Z,15Z)-octadecatetraenoylcarnitine + CoA | cytosol | 2.3.1.21 | LOC111658709 or cpt1ab or cpt1a2b or cpt1b | -
HMR_2717 | (8Z,11Z,14Z,17Z)-eicosatetraenoyl-CoA + L-carnitine <=> (8Z,11Z,14Z,17Z)-eicosatetraenoylcarnitine + CoA | cytosol | 2.3.1.21 | LOC111658709 or cpt1ab or cpt1a2b or cpt1b | -
HMR_2720 | (5Z,8Z,11Z,14Z,17Z)-eicosapentaenoyl-CoA + L-carnitine <=> (5Z,8Z,11Z,14Z,17Z)-eicosapentaenoylcarnitine + CoA | cytosol | 2.3.1.21 | LOC111658709 or cpt1ab or cpt1a2b or cpt1b | -
HMR_2726 | (7Z,10Z,13Z,16Z,19Z)-docosapentaenoyl-CoA + L-carnitine <=> (7Z,10Z,13Z,16Z,19Z)-docosapentaenoylcarnitine + CoA | cytosol | 2.3.1.21 | LOC111658709 or cpt1ab or cpt1a2b or cpt1b | -
HMR_2730 | (4Z,7Z,10Z,13Z,16Z,19Z)-docosahexaenoyl-CoA + L-carnitine <=> CoA + docosahexaenoylcarnitine | cytosol | 2.3.1.21 | LOC111658709 or cpt1ab or cpt1a2b or cpt1b | -
Carnitine O-Palmitoyltransferase | (11Z,14Z,17Z)-eicosatrienoyl-CoA + L-carnitine <=> (11Z,14Z,17Z)-eicosatrienoylcarnitine + CoA | cytosol | 2.3.1.21 | LOC111658709 or cpt1ab or cpt1a2b or cpt1b | -
Carnitine O-Palmitoyltransferase | 13,16,19-docosatrienoyl-CoA + L-carnitine <=> 13,16,19-docosatrienoylcarnitine + CoA | cytosol | 2.3.1.21 | LOC111658709 or cpt1ab or cpt1a2b or cpt1b | -
Carnitine O-Palmitoyltransferase | 10,13,16,19-docosatetraenoyl-CoA + L-carnitine <=> 10,13,16,19-docosatetraenoylcarnitine + CoA | cytosol | 2.3.1.21 | LOC111658709 or cpt1ab or cpt1a2b or cpt1b | -
HMR_2742 | CoA + linoleic-carnitine <=> L-carnitine + linoleoyl-CoA | cytosol | 2.3.1.21 | LOC111658709 or cpt1ab or cpt1a2b or cpt1b | 1735445, 1988962, 2355017, 6361812, 7892212
HMR_2746 | CoA + gamma-linolenoylcarnitine <=> gamma-linolenoyl-CoA + L-carnitine | cytosol | 2.3.1.21 | LOC111658709 or cpt1ab or cpt1a2b or cpt1b | -
HMR_2752 | CoA + eicosatrienoylcarnitine <=> dihomo-gamma-linolenoyl-CoA + L-carnitine | cytosol | 2.3.1.21 | LOC111658709 or cpt1ab or cpt1a2b or cpt1b | -
HMR_2755 | arachidonyl-carnitine + CoA <=> arachidonyl-CoA + L-carnitine | cytosol | 2.3.1.21 | LOC111658709 or cpt1ab or cpt1a2b or cpt1b | 1735445, 1988962, 2355017, 6361812, 7892212
HMR_2759 | (7Z,10Z,13Z,16Z)-docosatetraenoyl-CoA + L-carnitine <=> CoA + ocosatetraenoylcarnitine | cytosol | 2.3.1.21 | LOC111658709 or cpt1ab or cpt1a2b or cpt1b | -
HMR_2762 | (4Z,7Z,10Z,13Z,16Z)-docosapentaenoyl-CoA + L-carnitine <=> (4Z,7Z,10Z,13Z,16Z)-docosapentaenoylcarnitine + CoA | cytosol | 2.3.1.21 | LOC111658709 or cpt1ab or cpt1a2b or cpt1b | -
Carnitine O-Palmitoyltransferase | (11Z,14Z)-eicosadienoyl-CoA + L-carnitine <=> CoA + eicosadienoylcarnitine | cytosol | 2.3.1.21 | LOC111658709 or cpt1ab or cpt1a2b or cpt1b | -
Carnitine O-Palmitoyltransferase | (13Z,16Z)-docosadienoyl-CoA + L-carnitine <=> (13Z,16Z)-docosadienoylcarnitine + CoA + H+ | cytosol | 2.3.1.21 | LOC111658709 or cpt1ab or cpt1a2b or cpt1b | -
Carnitine O-Palmitoyltransferase | 10,13,16-docosatrienoyl-CoA + L-carnitine <=> 10,13,16-docosatrienoylcarnitine + CoA | cytosol | 2.3.1.21 | LOC111658709 or cpt1ab or cpt1a2b or cpt1b | -
HMR_2877 | 12,15,18,21-tetracosatetraenoyl-CoA + L-carnitine <=> 12,15,18,21-tetracosatetraenoylcarnitine + CoA | cytosol | 2.3.1.21 | LOC111658709 or cpt1ab or cpt1a2b or cpt1b | -
HMR_3032 | CoA + L-octanoylcarnitine <=> L-carnitine + octanoyl-CoA | cytosol | 2.3.1.21 | LOC111658709 or cpt1ab or cpt1a2b or cpt1b | 1735445, 1988962, 2355017, 6361812, 7892212
HMR_3521 | 4(R),8-dimethyl-nonanoyl-CoA + L-carnitine <=> 4,8-dimethylnonanoylcarnitine + CoA | cytosol | - | - | -
HMR_8419 | 2(S),6-dimethyl-heptanoyl-CoA + L-carnitine <=> 2,6-dimethylheptanoyl-carnitine + CoA | cytosol | - | - | -

Genes: LOC111658709, cpt1ab, cpt1a2b, cpt1b